Glucocorticoid biosynthesis

Organism: Rattus norvegicus
Source: Reactome R-RNO-194002; GO: glucocorticoid biosynthetic process (GO:0006704)

Inferred computationally, by protein orthology, from the curated human pathway; names of forms and residue numbers follow that pathway's proteins.

PMID: 15583024

Part of: Metabolism of steroid hormones

Steps, following the curated links (steps without a link are placed after those that make their inputs):

Reaction 1: CYP17A1 17-hydroxylates PREG
Inputs: NADPH + PREG + O2 + H+
Outputs: NADP+ + 17aHPREG + H2O
Location: cytosol
Catalyst: Cyp17a1 [endoplasmic reticulum membrane], steroid 17-alpha-monooxygenase activity (EC 1.14.14.19, 1.14.14.32)
Where:
  PREG = pregnenolone
  17aHPREG = 17alpha-hydroxypregnenolone
PMID: 10406467
Followed by: step 2
Leads on, in another pathway, to: CYP17A1 cleaves 17aHPREG to DHA (in Androgen biosynthesis)

Reaction 2: 17-hydroxypregnenolone + NAD+ => pregn-5-ene-3,20-dione-17-ol + NADH + H+
Inputs: 17aHPREG + NAD
Outputs: pregn-5-ene-3,20-dione-17-ol + H+ + NADH
Location: cytosol
Catalyst: 3-beta-HSD [endoplasmic reticulum membrane], 3-beta-hydroxy-Delta5-steroid dehydrogenase (NAD+) activity (EC 1.1.1.145)
Where:
  pregn-5-ene-3,20-dione-17-ol = 17alpha-hydroxypregn-5-ene-3,20-dione
  3-beta-HSD = any of HSD3B1 homodimer, HSD3B2 homodimer
  HSD3B1 homodimer = complex of 2 HSD3B1 (Hsd3b2)
  HSD3B2 homodimer = complex of 2 Homologues of HSD3B2
  Homologues of HSD3B2 = any of Hsd3b5-ps1, HSD3B2 (Hsd3b1), HSD3B2 (Hsd3b3), HSD3B2 (Hsd3b5), HSD3B2
PMID: 2243100, 1944309, 2770297, 12832414
Followed by: step 3

Reaction 3: Pregn-5-ene-3,20-dione-17-ol isomerizes to 17-hydroxyprogesterone
Inputs: pregn-5-ene-3,20-dione-17-ol
Outputs: 17aHPROG
Location: cytosol
Catalyst: 3-beta-HSD [endoplasmic reticulum membrane], steroid Delta-isomerase activity (EC 5.3.3.1)
Where:
  17aHPROG = 17alpha-hydroxyprogesterone
PMID: 2243100
Followed by: step 4

Reaction 4: CYP21A2 oxidises 17HPROG
Inputs: NADPH + O2 + H+ + 17aHPROG
Outputs: NADP+ + 11-deoxycortisol + H2O
Location: cytosol
Catalyst: CYP21A2 (Cyp21a1) [endoplasmic reticulum membrane], progesterone 21-hydroxylase activity
PMID: 3487786, 3038528
Follows, from another pathway: CYP17A1 17-hydroxylates P4 to 17aHPROG (in Androgen biosynthesis)

Reaction 5: CYP11B1 oxidises 11DCORT
Inputs: O2 + 2 H+ + 11DCORT + 2 NADPH
Outputs: H2O + CORT + 2 NADP+
Location: mitochondrial matrix
Catalyst: Cytochrome P450 (CYP11B1 based) [mitochondrial inner membrane], steroid 11-beta-monooxygenase activity (EC 1.14.15.4)
Positive regulators: POMC(138-176) [cytosol]
Where:
  11DCORT = 11-deoxycortisol
  CORT = cortisol
  Cytochrome P450 (CYP11B1 based) = any of Homologues of CYP11B1, CYP11B2 (Cyp11b3)
  Homologues of CYP11B1 = any of Cyp11b1, CYP11B1 (Cyp11b2), CYP11B2 (Cyp11b3)
PMID: 1741400, 9536209, 2592361

Reaction 6: HSD11B2,HSD11B1 dimer oxidise CORT to COR
Inputs: NADP+ + CORT
Outputs: NADPH + COR + H+
Location: cytosol
Catalyst: HSD11B2, HSD11B1 dimer [endoplasmic reticulum membrane], 11-beta-hydroxysteroid dehydrogenase (NAD+) activity
Where:
  COR = cortisone
  HSD11B2, HSD11B1 dimer = any of HSD11B1 dimer, Hsd11b2
  HSD11B1 dimer = complex of 2 Hsd11b1
PMID: 1885595, 2889032

Reaction 7: Corticosteroids bind to CBG in blood
Inputs: Serpina6 + Corticosteroids
Outputs: CBG:Corticosteroids
Location: extracellular region
Catalyst: Serpina6, molecular carrier activity
Where:
  Corticosteroids = any of DOC, ALDO, CORT, P4
  DOC = 11-deoxycorticosterone
  ALDO = aldosterone
  P4 = progesterone
  CBG:Corticosteroids = complex of Serpina6, Corticosteroids
PMID: 7195404, 3299377

Genes (14): Cyp11b1, Cyp11b2, Cyp11b3, Cyp17a1, Cyp21a1, Hsd11b1, Hsd11b2, Hsd3b1, Hsd3b2, Hsd3b3, Hsd3b5, Hsd3b5-ps1, Pomc, Serpina6